Tryptophan metabolism in Emticicia oligotrophica DSM 17448
Subsystem of KBase model GCF_000263195.1, a genome-scale metabolic model of Emticicia oligotrophica DSM 17448. It holds 3 reactions and 2 genes.
The model file names no subsystems; reactions are grouped by the subsystem or pathway that their identifiers have in BiGG, VMH, KEGG or MetaCyc, so a group may be only a fragment of its pathway.

1. 3-Hydroxy-L-kynurenine hydrolase (rxn01930_c0), EC 3.7.1.3
   H2O + 3-Hydroxy-L-kynurenine → L-Alanine + H+ + 3-Hydroxyanthranilate  (cytosol)
   Genes: EMTOL_RS16710

2. L-Tryptophan decarboxy-lyase (rxn00484_c0), EC 4.1.1.105, 4.1.1.28
   L-Tryptophan + H+ → CO2 + Tryptamine  (cytosol)
   Genes: EMTOL_RS05615

3. 3-(indol-3-yl)pyruvate carboxy-lyase [(2-indol-3-yl)acetaldehyde-forming] (rxn01450_c0), EC 4.1.1.43, 4.1.1.74
   H+ + Indolepyruvate → CO2 + Indoleacetaldehyde  (cytosol)
   Genes: EMTOL_RS05615

Genes: EMTOL_RS16710, EMTOL_RS05615